UMP biosynthesis via de novo pathway in Solimonas terrae

Class: Pyrimidine metabolism. Proteins placed by automatic annotation (unreviewed entries).

Sub-pathway: (S)-dihydroorotate from bicarbonate
Step 1 of 3: carbamoyl-phosphate synthase (glutamine-hydrolyzing) (EC 6.3.5.5); glutaminase (EC 3.5.1.2). Genes: carA (G7Y85_15265, A0A6M2BVH6)
  hydrogencarbonate + L-glutamine + 2 ATP + H2O = carbamoyl phosphate + L-glutamate + 2 ADP + phosphate + 2 H(+) [RHEA:18633]
  L-glutamine + H2O = L-glutamate + NH4(+) [RHEA:15889]
Step 1 of 3: carbamoyl-phosphate synthase (glutamine-hydrolyzing) (EC 6.3.5.5); carbamoyl-phosphate synthase (ammonia) (EC 6.3.4.16). Genes: carB (G7Y85_15275, A0A6M2BV62)
  hydrogencarbonate + L-glutamine + 2 ATP + H2O = carbamoyl phosphate + L-glutamate + 2 ADP + phosphate + 2 H(+) [RHEA:18633]
  hydrogencarbonate + NH4(+) + 2 ATP = carbamoyl phosphate + 2 ADP + phosphate + 2 H(+) [RHEA:18029]
Step 2 of 3: aspartate carbamoyltransferase (EC 2.1.3.2). Genes: pyrB (G7Y85_07300, A0A6M2BR53)
  carbamoyl phosphate + L-aspartate = N-carbamoyl-L-aspartate + phosphate + H(+) [RHEA:20013]

Sub-pathway: orotate from (S)-dihydroorotate (quinone route)
Step 1 of 1: dihydroorotate dehydrogenase (quinone) (EC 1.3.5.2). Genes: pyrD (G7Y85_16305, A0A6M2BVQ6)
  (S)-dihydroorotate + a quinone = orotate + a quinol [RHEA:30187]

Sub-pathway: UMP from orotate
Step 1 of 2: orotate phosphoribosyltransferase (EC 2.4.2.10). Genes: pyrE (G7Y85_17945, A0A6M2BXM3)
  orotidine 5'-phosphate + diphosphate = orotate + 5-phospho-alpha-D-ribose 1-diphosphate [RHEA:10380]
Step 2 of 2: orotidine-5'-phosphate decarboxylase (EC 4.1.1.23). Genes: pyrF (G7Y85_17250, A0A6M2BVW5)
  orotidine 5'-phosphate + H(+) = UMP + CO2 [RHEA:11596]
